Organism: Teichococcus coralli. Proteins placed by automatic annotation (unreviewed entries).

Sub-pathway: CoA from (R)-pantothenate
Step 1 of 5: pantothenate kinase (EC 2.7.1.33). Genes: coaA (E0493_13855, A0A845BB93)
  (R)-pantothenate + ATP = (R)-4'-phosphopantothenate + ADP + H(+) [RHEA:16373]
Step 3 of 5: phosphopantothenoylcysteine decarboxylase (EC 4.1.1.36); phosphopantothenate--cysteine ligase (CTP) (EC 6.3.2.5). Genes: coaBC (E0493_14025, A0A845BEH8)
  N-[(R)-4-phosphopantothenoyl]-L-cysteine + H(+) = (R)-4'-phosphopantetheine + CO2 [RHEA:16793]
  (R)-4'-phosphopantothenate + L-cysteine + CTP = N-[(R)-4-phosphopantothenoyl]-L-cysteine + CMP + diphosphate + H(+) [RHEA:19397]
Step 4 of 5: pantetheine-phosphate adenylyltransferase (EC 2.7.7.3). Genes: coaD (E0493_11055, A0A845BCT6)
  (R)-4'-phosphopantetheine + ATP + H(+) = 3'-dephospho-CoA + diphosphate [RHEA:19801]
Step 5 of 5: dephospho-CoA kinase (EC 2.7.1.24). Genes: coaE (E0493_07730, A0A845BAQ9)
  3'-dephospho-CoA + ATP = ADP + CoA + H(+) [RHEA:18245]

Pathway: coenzyme A biosynthesis (cofactor biosynthesis) in Teichococcus coralli.
